# Biotin metabolism - Formicincola oecophyllae
KEGG pathway swf00780
Organism: Formicincola oecophyllae (Prokaryotes > Bacteria > Alphaproteobacteria > Formicincola)
Derived from the reference map by orthology, which does not show that the pathway is active here.
Class: Metabolism > Metabolism of cofactors and vitamins

Biotin (vitamin H or vitamin B7) is the essential cofactor of biotin-dependent carboxylases, such as pyruvate carboxylase and acetyl-CoA carboxylase. Mammals cannot synthesize biotin, while in bacteria, fungi, and plants it is synthesized from pimelate thioester through different pathways. In E. coli and many organisms, pimelate thioester is derived from malonyl-ACP. The pathway starts with the methylation to malonyl-ACP methyl ester, followed by the fatty acid chain elongation cycle to form pimeloyl-ACP methyl ester, which is then demethylated to form pimeloyl-ACP. Pimeloyl-ACP is converted to biotin through the final four steps in the biotin bicyclic ring assembly, which are conserved among biotin-producing organisms. In B. subtilis, biotin is derived from pimeloyl-ACP formed by oxidative cleavage of long-chain acyl-ACPs. Some bacteria synthesize biotin from pimeloyl-CoA derived from pimelate. Biotin is covalently attached to biotin-dependent carboxylase by biotin protein ligase, also known as holocarboxylase synthase in mammals, to form an active holocarboxylase. After degradation of the biotinylated carboxylase into biocytin, it is further degraded by biotinidase to release free biotin, which is recycled in holocarboxylase synthesis. Biotin is catabolized by beta-oxidation of the valeric acid side chain or oxidation of sulfur in the heterocyclic ring.

Pimeloyl-ACP biosynthesis, BioC-BioH pathway, malonyl-ACP => pimeloyl-ACP (module M00572, complete in this genome):
(1) Malonyl-[acyl-carrier protein] => Malonyl-[acp] methyl ester. S-Adenosyl-L-methionine + Malonyl-[acyl-carrier protein] <=> S-Adenosyl-L-homocysteine + Malonyl-[acp] methyl ester (R09543, EC 2.1.1.197). Catalysed by malonyl-CoA O-methyltransferase: E3E12_03815.
(2) Malonyl-[acp] methyl ester => 3-Ketoglutaryl-[acp] methyl ester. Malonyl-[acp] methyl ester + Malonyl-[acyl-carrier protein] <=> 3-Ketoglutaryl-[acp] methyl ester + CO2 + Acyl-carrier protein (R10115, EC 2.3.1.179). Catalysed by 3-oxoacyl-[acyl-carrier-protein] synthase II: fabF (E3E12_00185).
(3) 3-Ketoglutaryl-[acp] methyl ester => 3-Hydroxyglutaryl-[acp] methyl ester. 3-Ketoglutaryl-[acp] methyl ester + NADPH + H+ <=> 3-Hydroxyglutaryl-[acp] methyl ester + NADP+ (R10116, EC 1.1.1.100). Catalysed by 3-oxoacyl-[acyl-carrier protein] reductase: fabG (E3E12_00195).
(4) 3-Hydroxyglutaryl-[acp] methyl ester => Enoylglutaryl-[acp] methyl ester. 3-Hydroxyglutaryl-[acp] methyl ester <=> Enoylglutaryl-[acp] methyl ester + H2O (R10117, EC 4.2.1.59). Catalysed by 3-hydroxyacyl-[acyl-carrier-protein] dehydratase: fabZ (E3E12_06475).
(5) Enoylglutaryl-[acp] methyl ester => Glutaryl-[acp] methyl ester. Enoylglutaryl-[acp] methyl ester + NADPH + H+ <=> Glutaryl-[acp] methyl ester + NADP+ (R10118, EC 1.3.1.10). Catalysed by enoyl-[acyl-carrier protein] reductase I: fabI (E3E12_00350).
(6) Glutaryl-[acp] methyl ester => 3-Ketopimeloyl-[acp] methyl ester. Glutaryl-[acp] methyl ester + Malonyl-[acyl-carrier protein] <=> 3-Ketopimeloyl-[acp] methyl ester + CO2 + Acyl-carrier protein (R10119, EC 2.3.1.179). Catalysed by 3-oxoacyl-[acyl-carrier-protein] synthase II: fabF.
(7) 3-Ketopimeloyl-[acp] methyl ester => 3-Hydroxypimeloyl-[acp] methyl ester. 3-Ketopimeloyl-[acp] methyl ester + NADPH + H+ <=> 3-Hydroxypimeloyl-[acp] methyl ester + NADP+ (R10120, EC 1.1.1.100). Catalysed by 3-oxoacyl-[acyl-carrier protein] reductase: fabG.
(8) 3-Hydroxypimeloyl-[acp] methyl ester => Enoylpimeloyl-[acp] methyl ester. 3-Hydroxypimeloyl-[acp] methyl ester <=> Enoylpimeloyl-[acp] methyl ester + H2O (R10121, EC 4.2.1.59). Catalysed by 3-hydroxyacyl-[acyl-carrier-protein] dehydratase: fabZ.
(9) Enoylpimeloyl-[acp] methyl ester => Pimeloyl-[acyl-carrier protein] methyl ester. Enoylpimeloyl-[acp] methyl ester + NADPH + H+ <=> Pimeloyl-[acyl-carrier protein] methyl ester + NADP+ (R10122, EC 1.3.1.10). Catalysed by enoyl-[acyl-carrier protein] reductase I: fabI.
(10) Pimeloyl-[acyl-carrier protein] methyl ester => Pimeloyl-[acyl-carrier protein]. Pimeloyl-[acyl-carrier protein] methyl ester + H2O <=> Pimeloyl-[acyl-carrier protein] + Methanol (R09725, EC 3.1.1.85). Catalysed by pimeloyl-[acyl-carrier protein] methyl ester esterase: E3E12_03810.

Biotin biosynthesis, pimeloyl-ACP/CoA => biotin (module M00123, complete in this genome):
(1) Pimeloyl-[acyl-carrier protein] => 8-Amino-7-oxononanoate. Pimeloyl-[acyl-carrier protein] + L-Alanine <=> 8-Amino-7-oxononanoate + Acyl-carrier protein + CO2 (R10124, EC 2.3.1.47). Catalysed by 8-amino-7-oxononanoate synthase: E3E12_03805, E3E12_00035.
(2) New starting compound: Pimeloyl-CoA => 8-Amino-7-oxononanoate. Pimeloyl-CoA + L-Alanine <=> 8-Amino-7-oxononanoate + CoA + CO2 (R03210, EC 2.3.1.47). Catalysed by 8-amino-7-oxononanoate synthase: E3E12_03805, E3E12_00035.
(3) 8-Amino-7-oxononanoate => 7,8-Diaminononanoate. S-Adenosyl-L-methionine + 8-Amino-7-oxononanoate <=> S-Adenosyl-4-methylthio-2-oxobutanoate + 7,8-Diaminononanoate (R03231, EC 2.6.1.62). Catalysed by adenosylmethionine---8-amino-7-oxononanoate aminotransferase: E3E12_03800.
(4) 7,8-Diaminononanoate => Dethiobiotin. ATP + 7,8-Diaminononanoate + CO2 <=> ADP + Orthophosphate + Dethiobiotin (R03182, EC 6.3.3.3). Catalysed by dethiobiotin synthetase: bioD (E3E12_03820).
(5) Dethiobiotin => Biotin. Dethiobiotin + Sulfur donor + 2 S-Adenosyl-L-methionine + 2 e- + 2 H+ <=> Biotin + 2 L-Methionine + 2 5'-Deoxyadenosine (R01078, EC 2.8.1.6). Catalysed by biotin synthase: bioB (E3E12_00215).

Further reactions:
8-Amino-7-(carboxyamino)nonanoate => Dethiobiotin. 8-Amino-7-(carboxyamino)nonanoate + ATP <=> Dethiobiotin + ADP + Orthophosphate (R12934, EC 6.3.3.3). Catalysed by dethiobiotin synthetase: bioD.
Biotin => Biotinyl-5'-AMP. ATP + Biotin <=> Diphosphate + Biotinyl-5'-AMP (R01074, EC 6.3.4.15). Catalysed by BirA family transcriptional regulator, biotin operon repressor / biotin---[acetyl-CoA-carboxylase] ligase: E3E12_00695.
Biotinyl-5'-AMP => Holo-[carboxylase]. Biotinyl-5'-AMP + Apo-[carboxylase] <=> AMP + Holo-[carboxylase] (R05145, EC 6.3.4.15). Catalysed by BirA family transcriptional regulator, biotin operon repressor / biotin---[acetyl-CoA-carboxylase] ligase: E3E12_00695.

Compounds on the reference map, across all species:
L-Lysine; Urea; Biotin; 7,8-Diaminononanoate; Pimeloyl-CoA; 8-Amino-7-oxononanoate; Malonyl-[acyl-carrier protein]; Biotinyl-CoA; Dethiobiotin; Pimelate; Biocytin; Biotinyl-5'-AMP; Holo-[carboxylase]; Malonyl-[acp] methyl ester; Pimeloyl-[acyl-carrier protein]; Pimeloyl-[acyl-carrier protein] methyl ester; 3-Ketoglutaryl-[acp] methyl ester; 3-Hydroxyglutaryl-[acp] methyl ester; Enoylglutaryl-[acp] methyl ester; Glutaryl-[acp] methyl ester; 3-Ketopimeloyl-[acp] methyl ester; 3-Hydroxypimeloyl-[acp] methyl ester; Enoylpimeloyl-[acp] methyl ester; Bisnorbiotin; Tetranorbiotin; Biotin sulfoxide; Biotin sulfone; Long-chain acyl-[acyl-carrier protein]; 8-Amino-7-(carboxyamino)nonanoate

Modules complete in this genome:
Biotin biosynthesis, pimeloyl-ACP/CoA => biotin (M00123)
Pimeloyl-ACP biosynthesis, BioC-BioH pathway, malonyl-ACP => pimeloyl-ACP (M00572)

Related pathways:
Fatty acid biosynthesis; Lysine degradation
